Protein biosynthesis > mRNA quality control > Exon Junction complex (EJC) > core components > component Y14
Helianthus annuus, MapMan bin assignment (PLAZA 5.0)

Identifier: 17.3.1.1.3
Parent bin: Protein biosynthesis > mRNA quality control > Exon Junction complex (EJC) > core components

Genes assigned to this bin (3):
- HanXRQChr01g0029351
- HanXRQChr11g0351591
- HanXRQChr13g0401231
